# Glyoxylate and dicarboxylate metabolism - Thermosipho sp. 1070
KEGG pathway ther00630
Organism: Thermosipho sp. 1070 (Prokaryotes > Bacteria > Thermotogota > Thermosipho)
Projected from a reference pathway through KEGG orthologs, so not all of it need apply to this organism.
Class: Metabolism > Carbohydrate metabolism

Propanoyl-CoA metabolism, propanoyl-CoA => succinyl-CoA (module M00741, partly present):
1) Propanoyl-CoA => (S)-Methylmalonyl-CoA. Reaction R01859. No gene is listed for this step.
2) (S)-Methylmalonyl-CoA => (R)-Methylmalonyl-CoA. (R)-Methylmalonyl-CoA <=> (S)-Methylmalonyl-CoA (R02765, EC 5.1.99.1). Catalysed by methylmalonyl-CoA/ethylmalonyl-CoA epimerase: Y592_06470.
3) (R)-Methylmalonyl-CoA <=> Succinyl-CoA (R00833, EC 5.4.99.2). Catalysed by methylmalonyl-CoA mutase, N-terminal domain: Y592_00850; methylmalonyl-CoA mutase, C-terminal domain: Y592_06450.

Further reactions:
* Acetyl-CoA => Acetoacetyl-CoA. 2 Acetyl-CoA <=> CoA + Acetoacetyl-CoA (R00238, EC 2.3.1.9). Catalysed by acetyl-CoA C-acetyltransferase: Y592_06575.
* (R)-3-Hydroxybutanoyl-CoA => Crotonoyl-CoA. (R)-3-Hydroxybutanoyl-CoA <=> Crotonoyl-CoA + H2O (R03027, EC 4.2.1.55). Catalysed by 3-hydroxybutyryl-CoA dehydratase: Y592_02105.
* (2S)-Ethylmalonyl-CoA <=> (2R)-Ethylmalonyl-CoA (R09979, EC 5.1.99.1). Catalysed by methylmalonyl-CoA/ethylmalonyl-CoA epimerase: Y592_06470.
* Glycine => L-Serine. 5,10-Methylenetetrahydrofolate + Glycine + H2O <=> Tetrahydrofolate + L-Serine (R00945, EC 2.1.2.1). Catalysed by glycine hydroxymethyltransferase: glyA (Y592_04935).
* Hydroxypyruvate => D-Glycerate. D-Glycerate + NAD+ <=> Hydroxypyruvate + NADH + H+ (R01388, EC 1.1.1.26, 1.1.1.81). Catalysed by glyoxylate reductase: Y592_05290; hydroxypyruvate reductase: Y592_01735.
* Hydroxypyruvate => D-Glycerate. D-Glycerate + NADP+ <=> Hydroxypyruvate + NADPH + H+ (R01392, EC 1.1.1.81). Catalysed by hydroxypyruvate reductase: Y592_01735.
* Glycine => Ammonia. Glycine + Tetrahydrofolate + NAD+ <=> 5,10-Methylenetetrahydrofolate + Ammonia + CO2 + NADH + H+ (R01221, EC 1.4.1.27). Catalysed by glycine cleavage system P protein (glycine dehydrogenase) subunit 1: Y592_00985; glycine cleavage system P protein (glycine dehydrogenase) subunit 2: Y592_00990; dihydrolipoyl dehydrogenase: Y592_04380; glycine cleavage system T protein (aminomethyltransferase): Y592_00980; glycine cleavage system H protein: Y592_00125.
* Glycolate <=> Glyoxylate. Glycolate + NAD+ <=> Glyoxylate + NADH + H+ (R00717, EC 1.1.1.26). Catalysed by glyoxylate reductase: Y592_05290.
* L-Glutamate => L-Glutamine. ATP + L-Glutamate + Ammonia <=> ADP + Orthophosphate + L-Glutamine (R00253, EC 6.3.1.2). Catalysed by glutamine synthetase: Y592_08980, Y592_05780.
* D-Glycerate => 2-Phospho-D-glycerate. D-Glycerate + ATP <=> 2-Phospho-D-glycerate + ADP (R08572, EC 2.7.1.165). Catalysed by glycerate 2-kinase: Y592_01600.

Modules complete in this genome:
* Glycine cleavage system (M00621)
